Glucuronidation

Organism: Danio rerio
Source: Reactome R-DRE-156588; GO: glucuronate metabolic process (GO:0019585)

Inferred computationally, by protein orthology, from the curated human pathway; names of forms and residue numbers follow that pathway's proteins.

References, PMID: 10836148, 14977861

Parent pathway: Phase II - Conjugation of compounds
Child pathways:
- Formation of the active cofactor, UDP-glucuronate

Steps:

Step 1. ABHD10 hydrolyses MPAG
Equation: AMPAG + H2O -> GlcA + MPA
Location: mitochondrial matrix
Enzyme or catalyst: abhd10b, hydrolase activity, hydrolyzing O-glycosyl compounds (EC 3.2.1)
Where:
  AMPAG = mycophenolic acid O-acyl-glucuronide
  GlcA = D-glucuronate
  MPA = mycophenolate
References, PMID: 22294686

Participating genes (sub-pathways included) (4): abhd10b, slc35d1a, ugdh, uxs1